# Alanine, aspartate and glutamate metabolism - Streptomyces seoulensis
KEGG pathway sseo00250
Organism: Streptomyces seoulensis (Prokaryotes > Bacteria > Actinomycetota > Streptomyces)
The steps and any description are KEGG's general ones. This genome's genes are matched to them by orthology.
Class: Metabolism > Amino acid metabolism

GABA (gamma-Aminobutyrate) shunt (module M00027, complete in this genome):
1. L-Glutamate => 4-Aminobutanoate. L-Glutamate <=> 4-Aminobutanoate + CO2 (R00261, EC 4.1.1.15). Catalysed by glutamate decarboxylase: D0Z67_28380, D0Z67_16070.
2. 4-Aminobutanoate <=> Succinate semialdehyde. 4-Aminobutanoate + 2-Oxoglutarate <=> Succinate semialdehyde + L-Glutamate (R01648, EC 2.6.1.19). Catalysed by 4-aminobutyrate aminotransferase: D0Z67_23880; 4-aminobutyrate aminotransferase / (S)-3-amino-2-methylpropionate transaminase / 5-aminovalerate transaminase: gabT (D0Z67_21375).
3. Succinate semialdehyde => Succinate. Succinate semialdehyde + NAD+ + H2O <=> Succinate + NADH + H+ (R00713, EC 1.2.1.16). Catalysed by succinate-semialdehyde dehydrogenase / glutarate-semialdehyde dehydrogenase: D0Z67_25340, D0Z67_02870, D0Z67_03130, D0Z67_17600. Alternatively: Succinate semialdehyde + NADP+ + H2O <=> Succinate + NADPH + H+ (R00714, EC 1.2.1.16, 1.2.1.79). Catalysed by succinate-semialdehyde dehydrogenase / glutarate-semialdehyde dehydrogenase: D0Z67_25340, D0Z67_02870, D0Z67_03130, D0Z67_17600.

Further reactions:
  L-Glutamate <=> Ammonia + 2-Oxoglutarate. L-Glutamate + NAD+ + H2O <=> 2-Oxoglutarate + Ammonia + NADH + H+ (R00243, EC 1.4.1.2). Catalysed by glutamate dehydrogenase: D0Z67_11055.
  L-Glutamate <=> Ammonia + 2-Oxoglutarate. L-Glutamate + NADP+ + H2O <=> 2-Oxoglutarate + Ammonia + NADPH + H+ (R00248, EC 1.4.1.13). Catalysed by glutamate synthase (NADPH) large chain: D0Z67_06950; glutamate synthase (NADPH) small chain: D0Z67_06705, D0Z67_06945.
  L-Glutamine + 2-Oxoglutarate => L-Glutamate. 2 L-Glutamate + NADP+ <=> L-Glutamine + 2-Oxoglutarate + NADPH + H+ (R00114, EC 1.4.1.13). Catalysed by glutamate synthase (NADPH) large chain: D0Z67_06950; glutamate synthase (NADPH) small chain: D0Z67_06705, D0Z67_06945.
  L-Glutamate => L-Glutamine. ATP + L-Glutamate + Ammonia <=> ADP + Orthophosphate + L-Glutamine (R00253, EC 6.3.1.2). Catalysed by glutamine synthetase: D0Z67_04980, glnA (D0Z67_07835), D0Z67_07900, D0Z67_08010.
  L-Glutamine => Ammonia + L-Glutamate. L-Glutamine + H2O <=> L-Glutamate + Ammonia (R00256, EC 3.5.1.2, 6.3.5.5). Catalysed by carbamoyl-phosphate synthase large subunit: D0Z67_04300; carbamoyl-phosphate synthase small subunit: D0Z67_04305; phosphoribosylformylglycinamidine synthase subunit PurQ / glutaminase: purQ (D0Z67_13845).
  L-Glutamine => Carbamoyl phosphate. 2 ATP + L-Glutamine + HCO3- + H2O <=> 2 ADP + Orthophosphate + L-Glutamate + Carbamoyl phosphate (R00575, EC 6.3.5.5). Catalysed by carbamoyl-phosphate synthase large subunit: D0Z67_04300; carbamoyl-phosphate synthase small subunit: D0Z67_04305.
  L-Glutamine => D-Glucosamine 6-phosphate. L-Glutamine + D-Fructose 6-phosphate <=> L-Glutamate + D-Glucosamine 6-phosphate (R00768, EC 2.6.1.16). Catalysed by glutamine---fructose-6-phosphate transaminase (isomerizing): glmS (D0Z67_10290), glmS (D0Z67_17415).
  L-Glutamine => 5-Phosphoribosylamine. 5-Phosphoribosylamine + Diphosphate + L-Glutamate <=> L-Glutamine + 5-Phospho-alpha-D-ribose 1-diphosphate + H2O (R01072, EC 2.4.2.14). Catalysed by amidophosphoribosyltransferase: D0Z67_13825.
  (S)-1-Pyrroline-5-carboxylate <=> L-Glutamate. (S)-1-Pyrroline-5-carboxylate + NAD+ + 2 H2O <=> L-Glutamate + NADH + H+ (R00707, EC 1.2.1.88). Catalysed by 1-pyrroline-5-carboxylate dehydrogenase: pruA (D0Z67_20710).
  (S)-1-Pyrroline-5-carboxylate <=> L-Glutamate. (S)-1-Pyrroline-5-carboxylate + NADP+ + 2 H2O <=> L-Glutamate + NADPH + H+ (R00708, EC 1.2.1.88). Catalysed by 1-pyrroline-5-carboxylate dehydrogenase: pruA.
  L-Alanine <=> Pyruvate. L-Alanine + 2-Oxoglutarate <=> Pyruvate + L-Glutamate (R00258, EC 2.6.1.2). Catalysed by alanine-synthesizing transaminase: D0Z67_18530, D0Z67_23545.
  Pyruvate => L-Alanine. L-Alanine + NAD+ + H2O <=> Pyruvate + Ammonia + NADH + H+ (R00396, EC 1.4.1.1). Catalysed by alanine dehydrogenase: ald (D0Z67_05745).
  L-Aspartate <=> Oxaloacetate. L-Aspartate + 2-Oxoglutarate <=> Oxaloacetate + L-Glutamate (R00355, EC 2.6.1.1). Catalysed by aspartate aminotransferase: D0Z67_17130.
  L-Aspartate => Oxaloacetate. L-Aspartate + H2O + Oxygen <=> Oxaloacetate + Ammonia + Hydrogen peroxide (R00357, EC 1.4.3.16). Catalysed by L-aspartate oxidase: D0Z67_16215.
  L-Aspartate <=> L-Asparagine. ATP + L-Aspartate + L-Glutamine + H2O <=> AMP + Diphosphate + L-Asparagine + L-Glutamate (R00578, EC 6.3.5.4). Catalysed by asparagine synthase (glutamine-hydrolysing): D0Z67_27150, asnB (D0Z67_02885).
  L-Aspartate => N6-(1,2-Dicarboxyethyl)-AMP. GTP + IMP + L-Aspartate <=> GDP + Orthophosphate + N6-(1,2-Dicarboxyethyl)-AMP (R01135, EC 6.3.4.4). Catalysed by adenylosuccinate synthase: D0Z67_15535.
  N6-(1,2-Dicarboxyethyl)-AMP => Fumarate. N6-(1,2-Dicarboxyethyl)-AMP <=> Fumarate + AMP (R01083, EC 4.3.2.2). Catalysed by adenylosuccinate lyase: D0Z67_03360.
  L-Aspartate => N-Carbamoyl-L-aspartate. Carbamoyl phosphate + L-Aspartate <=> Orthophosphate + N-Carbamoyl-L-aspartate (R01397, EC 2.1.3.2). Catalysed by aspartate carbamoyltransferase catalytic subunit: D0Z67_04320.
  L-Aspartate => N-(L-Arginino)succinate. ATP + L-Citrulline + L-Aspartate <=> AMP + Diphosphate + N-(L-Arginino)succinate (R01954, EC 6.3.4.5). Catalysed by argininosuccinate synthase: D0Z67_04750.
  N-(L-Arginino)succinate => Fumarate. N-(L-Arginino)succinate <=> Fumarate + L-Arginine (R01086, EC 4.3.2.1). Catalysed by argininosuccinate lyase: argH (D0Z67_27220), argH (D0Z67_04745).

Compounds on the reference map, across all species:
Ammonia; Pyruvate; L-Glutamate; 2-Oxoglutarate; Oxaloacetate; L-Alanine; Succinate; L-Aspartate; L-Glutamine; Fumarate; L-Asparagine; Citrate; Carbamoyl phosphate; Succinate semialdehyde; 4-Aminobutanoate; D-Glucosamine 6-phosphate; D-Aspartate; N-Carbamoyl-L-aspartate; 2-Oxoglutaramate; N-Acetyl-L-aspartate; 2-Oxosuccinamate; 5-Phosphoribosylamine; N-(L-Arginino)succinate; N6-(1,2-Dicarboxyethyl)-AMP; (S)-1-Pyrroline-5-carboxylate; N-Acetylaspartylglutamate; beta-Citryl-L-glutamate; N-Acetylaspartylglutamylglutamate

Modules complete in this genome:
  GABA (gamma-Aminobutyrate) shunt (M00027)

Related pathways:
  Glycolysis / Gluconeogenesis; Citrate cycle (TCA cycle); Arginine biosynthesis; Purine metabolism; Pyrimidine metabolism; Glycine, serine and threonine metabolism; Monobactam biosynthesis; Lysine biosynthesis; Arginine and proline metabolism; Histidine metabolism; beta-Alanine metabolism; Cyanoamino acid metabolism; D-Amino acid metabolism; Glutathione metabolism; Amino sugar and nucleotide sugar metabolism; Pyruvate metabolism; Glyoxylate and dicarboxylate metabolism; Butanoate metabolism; C5-Branched dibasic acid metabolism; Nicotinate and nicotinamide metabolism; Pantothenate and CoA biosynthesis; Porphyrin metabolism; Nitrogen metabolism
